Organism: Cucumis sativus
Source: CucumberCyc enzyme list, placed on PMN pathways by enzyme name (computationally predicted pathway/genome database)

Reactions in order:
1. 1,2-dihydroxy-5-(methylsulfanyl)pent-1-en-3-one + dioxygen => H+ + 3-(methylsulfanyl)propanoate + formate + carbon monoxide (EC 1.13.11.53)
   enzyme: 1,2-dihydroxy-5-(methylthio)pent-1-en-3-one:oxygen oxidoreductase (formate- and CO-forming), encoded by Cucsa.254610

Genes (1): Cucsa.254610

The pathway described above is: 3-methylthiopropanoate biosynthesis

Identifier: PWY-5389
Synonyms: methylthiopropionate biosynthesis
Pathway class: Sulfur-Containing Secondary Compound Biosynthesis
Evidence in the reference record: computational

Summary (from the reference record of this pathway):
General Background 3-Methylthiopropionate is produced by several routes: (i) catabolism of methionine [PMID 479166], (ii) demethylation of dimethylsulfoniopropionate in bacteria [PMID 8899985] or (iii) a shunt route of the methylthiopropionate biosynthesis. In the latter route, represented here, 1,2-dihydroxy-3-keto-5-methylthiopentene is oxidized to formate and 3-methylthioproprionate. The purpose of this shunt route, also known as the off-pathway reaction of methionine salvage, is yet unknown; it has been postulated that it might provide a mechanism for regulating methionine levels in vivo [PMID 11371200]. This Pathway in Plants: In plants, the production of 3-methylthiopropionate remains uncertain. Indeed, this compound is cytotoxic to plant cells and has been reported in leaves of cassava infected by Xanthomonas campestris as a blight-inducing toxin. and is produced by phytopathogens and by soil-organisms for which it is described as an antimicrobial substance that also affects the growth of plant seedlings [PMID 12715879]. Key Notes on the plant Enzymes: The enzyme responsible for the formation of 3-S-methylmercaptopropionate is acireductone dioxygenase. This enzyme has been found in a number of species and has been shown to be involved in the catalysis of two reactions: the Fe2+-dependent conversion of 1,2-dihydroxy-5-(methylthio)pent-1-en-3-one into 2-oxo-4-methylthiobutanoate (EC 1.13.11.53) and the Ni2+-dependent conversion of the same substrate into 3-S-methylmercaptopropionate (EC 1.13.11.54) [PMID 16989860]. This enzyme has been characterized for Klebsiella pneumoniae (see acireductone dioxygenase [Ni(II)-requiring]) and in rice. The latter was shown to catalyze mostly the Fe2+-acireductone dioxygenase step. Indeed, this enzyme appears to have a preference for Fe2+ rather than Ni2+ suggesting it might be involved mostly in the methionine salvage I (bacteria and plants) rather than the shunt pathway producing the cytotoxic compound 3-S-methylthiopropionate [PMID 16297065].
